Cell cycle organisation > mitosis and meiosis > meiotic recombination > meiotic crossover > class II interference-insensitive crossover pathway > Holliday junction resolvase (SEND1)
Durio zibethinus, MapMan bin assignment (PLAZA 5.0)

Identifier: 13.3.5.5.2.4
Parent bin: Cell cycle organisation > mitosis and meiosis > meiotic recombination > meiotic crossover > class II interference-insensitive crossover pathway

Genes assigned to this bin (1):
- Duzib084G1133
